GDP-L-fucose biosynthesis I (from GDP-D-mannose)

Organism: Panicum hallii
Source: PhalliiCyc enzyme list, placed on PMN pathways by enzyme name (computationally predicted pathway/genome database)

Identifier: PWY-66
Synonyms: GDP-L-fucose biosynthesis I (de novo synthesis)
Pathway class: GDP-sugar Biosynthesis
Linked pathways: GDP-α-D-mannose -> GDP-mannose biosynthesis; GDP-α-D-mannose -> GDP-mannose biosynthesis
Evidence in the reference record: experimental

Summary (from the reference record of this pathway):
General Information: L-Fucose is an important monosaccharide found in a diverse array of organisms. It is a carbohydrate component of bacterial lipopolysaccharides, mammalian and plant glycoproteins (such as the human antigenic glycoproteins or glycolipids of erythrocyte membranes) and various plant cell wall polysaccharides. It is found in xyloglucans and rhamnogalacturonans I and II. Fucosylation is performed by fucosyltransferases which require the activated form GDP-L-fucose (GDP-Fuc) as the donor substrate. The formation of UDP-Fuc occurs via two routes: a) a de novo synthesis route from GDP-D-mannose (this pathway), and b) a salvage pathway leading to the formation of UDP-Fuc from free L-fucose (GDP-L-fucose biosynthesis II (from L-fucose)). Key Notes on the Enzymes: The de novo synthesis of GDP-Fuc from GDP-D-mannose (GDP-Man) comprises three catalytic steps, a 4,6-dehydration, a 3,5-epimerization, and a 4-reduction. The first reaction step is catalyzed by GDP-D-mannose-4,6-dehydratase which involved the formation of the intermediate GDP-4-keto-6-deoxy-D-mannose. In Arabidopsis, the MUR1 encodes a protein which was shown to possess this catalytic activity. In Arabidopsis, E.coli and humans, the second and third reactions steps have been shown to be catalyzed by a single bifunctional polypeptide: GDP-4-keto-6-deoxymannose-3,5-epimerase-4-reductase [PMID 12881408, 9525924, 8910301]. The coexpression of Arabidopsis thaliana MUR1 and GER1 (encoding for GDP-4-keto-6-deoxymannose-3,5-epimerase-4-reductase) genes in yeast cells led to the production of GDP-Fuc from GDP-Man [PMID 12881408].

Reaction steps:
1. GDP-α-D-mannose => GDP-4-dehydro-α-D-rhamnose + H2O (EC 4.2.1.47; GDPMANDEHYDRA-RXN)
   enzyme: GDP-mannose 4,6-dehydratase, encoded by Pahal.4G334500, Pahal.8G051400
2. GDP-4-dehydro-α-D-rhamnose => GDP-4-dehydro-6-deoxy-β-L-galactose (EC 5; FCLEPIM-RXN)
   enzyme: GDP-L-fucose synthase, encoded by Pahal.4G063300, Pahal.4G063400
3. GDP-4-dehydro-6-deoxy-β-L-galactose + NADPH + H+ => GDP-β-L-fucose + NADP+ (EC 1; FCLREDUCT-RXN)
   enzyme: GDP-L-fucose synthase, encoded by Pahal.4G063300, Pahal.4G063400

Genes (4): Pahal.4G334500, Pahal.8G051400, Pahal.4G063300, Pahal.4G063400
